Glycerophospholipid metabolism in Acyrthosiphon pisum
Subsystem of Path2Models BMID000000140327, a genome-scale metabolic model of Acyrthosiphon pisum. It holds 35 reactions and 40 genes.
The model assigns no subsystems; reactions are grouped by the KEGG pathway of their KEGG reaction, so a group may be only a fragment of its pathway. Arrows are two-way because the pipeline did not curate directions.

reaction | equation | compartment | EC | gene rule | PMID
CDP-diacylglycerol:myo-inositol 3-phosphatidyltransferase | H(+) + CMP + a 1-phosphatidyl-1D-myo-inositol ⇌ myo-inositol + a CDP-diacylglycerol | intracellular | 2.7.8.11 | Pis | -
CTP:phosphatidate cytidyltransferase | H(+) + diphosphate(3-) + a CDP-diacylglycerol ⇌ H(+) + a 1,2-diacylglycerol-3-phosphate + CTP(3-) | intracellular | 2.7.7.41 | Cds | -
1,2-diacyl-sn-glycerol 3-phosphate phosphohydrolase | 1,2-diacyl-sn-glycerol + phosphate ⇌ a 1,2-diacylglycerol-3-phosphate + H2O | intracellular | 3.1.3.4, 3.1.3.81 | Lpin or Ppap2a or LOC100165537 or LOC100160810 or LOC100163089 or LOC100163751 or LOC100166369 | -
acyl-CoA:1-acyl-sn-glycerol-3-phosphate 2-O-acyltransferase | a 1,2-diacylglycerol-3-phosphate + CoA ⇌ 1-acyl-sn-glycerol 3-phosphate + acyl-CoA | intracellular | 2.3.1.51 | LOC100159955 or LOC100167870 or LOC100168459 or LOC100168710 | -
acyl-CoA:sn-glycerol-3-phosphate 1-O-acyltransferase | CoA + 1-acyl-sn-glycerol 3-phosphate ⇌ acyl-CoA + sn-glycerol 3-phosphate(2-) | intracellular | 2.3.1.15 | mino or Gpat4 | -
Acyl-CoA:glycerone-phosphate O-acyltransferase | CoA + 1-acylglycerone 3-phosphate ⇌ acyl-CoA + glycerone phosphate | intracellular | 2.3.1.42 | Gnpat | -
Acyl-CoA:1-acyl-sn-glycero-3-phosphoethanolamine O-acyltransferase | CoA + sn-glycero-3-phosphoethanolamine zwitterion ⇌ acyl-CoA + 1-acyl-sn-glycero-3-phosphoethanolamine | intracellular | 2.3.1.23, 2.3.1.51 | LOC100167870 | -
Phosphatidylethanolamine 2-acylhydrolase | H2O + sn-glycero-3-phosphoethanolamine zwitterion ⇌ H(+) + fatty acid anion + 1-acyl-sn-glycero-3-phosphoethanolamine | intracellular | 3.1.1.4 | iPLA2-VIA or 100165127 or GIIIspla2 or LOC100569970 | -
Phosphatidylcholine 2-acylhydrolase | H(+) + fatty acid anion + 1-acylglycerophosphocholine ⇌ H(+) + a 1,2-diacyl-sn-glycero-3-phosphocholine + H2O | intracellular | 3.1.1.4 | iPLA2-VIA or 100165127 or GIIIspla2 or LOC100569970 | -
R07377 | 3-sn-phosphatidyl-L-serine + choline ⇌ a 1,2-diacyl-sn-glycero-3-phosphocholine + L-serine | intracellular | 2.7.8.- | Pss | -
L-1-phosphatidylethanolamine:L-serine phosphatidyltransferase | ethanolamine + 3-sn-phosphatidyl-L-serine ⇌ sn-glycero-3-phosphoethanolamine zwitterion + L-serine | intracellular | 2.7.8.29 | Pisd | -
CDPethanolamine:1,2-diacylglycerol ethanolaminephosphotransferase | H(+) + CMP + sn-glycero-3-phosphoethanolamine zwitterion ⇌ CDP-ethanolamine(1-) + 1,2-diacyl-sn-glycerol | intracellular | 2.7.8.1 | LOC100159649 | -
ATP:1,2-diacylglycerol 3-phosphotransferase | H(+) + a 1,2-diacylglycerol-3-phosphate + ADP ⇌ ATP + 1,2-diacyl-sn-glycerol | intracellular | 2.7.1.107 | LOC100160810 or LOC100163089 or LOC100163751 or LOC100166369 or Lpin or Ppap2a or LOC100165537 | -
CTP:1,2-diacyl-sn-glycerol 3-phosphotransferase | H(+) + a 1,2-diacylglycerol-3-phosphate + CDP ⇌ 1,2-diacyl-sn-glycerol + CTP(3-) | intracellular | 2.7.1.174 | LOC100160810 or Lpin or LOC100163089 or LOC100163751 or Ppap2a or LOC100165537 or LOC100166369 | -
CTP:choline-phosphate cytidylyltransferase | H(+) + choline phosphate + CTP(3-) ⇌ H(+) + diphosphate(3-) + CDP-choline(1-) | intracellular | 2.7.7.15 | LOC100160383 | -
CTP:ethanolamine-phosphate cytidylyltransferase | H(+) + diphosphate(3-) + CDP-ethanolamine(1-) ⇌ H(+) + phosphoethanolamine + CTP(3-) | intracellular | 2.7.7.14 | Pect | -
ATP:ethanolamine O-phosphotransferase | H(+) + phosphoethanolamine + ADP ⇌ ethanolamine + ATP | intracellular | 2.7.1.82 | eas or LOC100169456 | -
1-Acyl-sn-glycero-3-phosphoethanolamine aldehydohydrolase | H2O + 1-acyl-sn-glycero-3-phosphoethanolamine ⇌ H(+) + sn-glycero-3-phosphoethanolamine zwitterion + fatty acid anion | intracellular | 3.1.1.5 | sws | -
L-2-Lysophosphatidylethanolamine aldehydohydrolase | H2O + 2-acyl-sn-glycero-3-phosphoethanolamine ⇌ sn-glycero-3-phosphoethanolamine zwitterion + fatty acid anion | intracellular | 3.1.1.5 | Apt1 or sws | -
R02744 | H2O + 2-acylglycerophosphocholine ⇌ H(+) + L-alpha-glycerophosphocholine + fatty acid anion | intracellular | 3.1.1.5 | Apt1 or sws | -
1-Acyl-sn-glycero-3-phosphocholine acylhydrolase | H2O + 1-acylglycerophosphocholine ⇌ L-alpha-glycerophosphocholine + fatty acid anion | intracellular | 3.1.1.4, 3.1.1.5 | LOC100164923 or sws | -
Phsophatidyl-L-serine carboxy-lyase | H(+) + 3-sn-phosphatidyl-L-serine ⇌ CO(2) + sn-glycero-3-phosphoethanolamine zwitterion | intracellular | 4.1.1.65 | Pisd | -
acyl-CoA:1-acyl-sn-glycero-3-phosphoinositol O-acyltransferase | CoA + a 1-phosphatidyl-1D-myo-inositol ⇌ acyl-CoA + 1-acylglycerophosphoinositol | intracellular | 2.3.1.-, 2.3.1.51 | LOC100159955 or frj or LOC100168710 | -
R09037 | CoA + a cardiolipin ⇌ a monolysocardiolipin + acyl-CoA | intracellular | 2.3.1.- | LOC100159955 or Taz | -
acyl-CoA:1-acyl-sn-glycero-3-phosphoglycerol O-acyltransferase | CoA + sn-glycerol 3-phosphate(2-) ⇌ acyl-CoA + 1-acyl-sn-glycero-3-phosphoglycerol | intracellular | 2.3.1.-, 2.3.1.51 | LOC100159955 or LOC100164265 | -
acyl-CoA:1-acyl-sn-glycero-3-phosphoserine O-acyltransferase | CoA + 3-sn-phosphatidyl-L-serine ⇌ 1-acyl-sn-glycero-3-phosphoserine + acyl-CoA | intracellular | 2.3.1.-, 2.3.1.51 | LOC100167870 | -
sn-Glycerol-3-phosphate:NAD+ 2-oxidoreductase | H(+) + NADH(2-) + glycerone phosphate ⇌ sn-glycerol 3-phosphate(2-) + NAD(+) | intracellular | 1.1.1.261, 1.1.1.8, 1.1.1.94 | Gpdh1 | -
sn-Glycerol-3-phosphate:(acceptor) 2-oxidoreductase | H(+) + sn-glycerol 3-phosphate(2-) + FAD ⇌ H(+) + FADH2 + glycerone phosphate | intracellular | 1.1.5.3, 1.1.99.5 | Gpo1 | -
CDP-diacylglycerol:sn-glycerol-3-phosphate 3-phosphatidyltransferase | H(+) + CMP + 3-(3-sn-phosphatidyl)-sn-glycerol 1-phosphate ⇌ a CDP-diacylglycerol + sn-glycerol 3-phosphate(2-) | intracellular | 2.7.8.5 | PGS1 | -
CDP-diacylglycerol:phosphatidylglycerol 3-phosphatidyltransferase | H(+) + CMP + a cardiolipin ⇌ a CDP-diacylglycerol + sn-glycerol 3-phosphate(2-) | intracellular | 2.7.8.-, 2.7.8.5 | CLS | -
R07390 | alditol + a cardiolipin ⇌ 2 sn-glycerol 3-phosphate(2-) | intracellular | 2.7.8.- | CLS | -
ATP:choline phosphotransferase | H(+) + choline phosphate + ADP ⇌ ATP + choline | intracellular | 2.7.1.32 | LOC100169456 | -
Acetylcholine aectylhydrolase | H2O + acetylcholine ⇌ H(+) + acetate + choline | intracellular | 3.1.1.7, 3.1.1.8 | LOC100168865 or LOC100169250 | -
Acetyl-CoA:choline O-acetyltransferase | CoA + acetylcholine ⇌ acetyl-CoA(4-) + choline | intracellular | 2.3.1.6 | ChAT | -
Phosphocholine phosphohydrolase | H2O + choline phosphate ⇌ phosphate + choline | intracellular | 2.7.7.15, 3.1.3.75 | LOC100169456 | -

Genes: Lpin, Ppap2a, LOC100165537, LOC100160810, LOC100163089, LOC100163751, LOC100166369, LOC100159955, LOC100167870, LOC100168459, LOC100168710, mino, Gpat4, Pis, Pss, Gnpat, LOC100160383, LOC100169456, LOC100168865, LOC100169250, ChAT, Pect, eas, iPLA2-VIA, 100165127, GIIIspla2, LOC100569970, Gpdh1, Gpo1, LOC100159649, sws, Apt1, Cds, Pisd, LOC100164923, PGS1, CLS, frj, Taz, LOC100164265